Photosynthesis > photophosphorylation > chlororespiration > NADH dehydrogenase-like (NDH) complex > membrane subcomplex M > component NdhE
Gossypium hirsutum, MapMan bin assignment (PLAZA 5.0)

Identifier: 1.1.8.1.1.5
Parent bin: Photosynthesis > photophosphorylation > chlororespiration > NADH dehydrogenase-like (NDH) complex > membrane subcomplex M

Genes assigned to this bin (8):
Gohir.A09G040995, Gohir.A04G053130, Gohir.D13G164800, Gohir.A01G112200, Gohir.1Z049531, Gohir.D04G175000, Gohir.A02G134500, Gohir.A08G113700
